A KEGG organism pathway
Organism: Arthrobacter jinronghuae (Prokaryotes > Bacteria > Actinomycetota > Arthrobacter)
Genes are placed on KEGG's reference pathway by orthology. The organism may not use every step.
Only part of this genome's gene assignments is listed here.

Genes
- N2K98_02115: flagellar basal body protein [K02387]
- flgC (N2K98_02120): flagellar basal-body rod protein FlgC [K02388]
- flgK (N2K98_02080): flagellar hook-associated protein 1 [K02396]
- flgL (N2K98_02075): flagellar hook-associated protein 3 FlgL [K02397]
- N2K98_02220: EscU/YscU/HrcU family type III secretion system export apparatus switch protein [K02401]
- N2K98_02090: sigma-70 family RNA polymerase sigma factor [K02405]
- N2K98_02095: flagellin [K02406]
- fliD (N2K98_02100): flagellar hook-associated protein 2 [K02407]
- fliE (N2K98_02125): flagellar hook-basal body complex protein FliE [K02408]
- fliF (N2K98_02130): flagellar M-ring protein FliF [K02409]
- fliG (N2K98_02135): flagellar motor switch protein FliG [K02410]
- N2K98_02145: FliI/YscN family ATPase [K02412; EC 7.4.2.8]
- N2K98_02150: flagellar FliJ family protein [K02413]
- fliN (N2K98_02195): flagellar motor switch protein FliN [K02417]
- fliO (N2K98_02200): flagellar protein FliO/FliZ [K02418]
- fliP (N2K98_02205): flagellar biosynthesis protein FliP [K02419]
- fliQ (N2K98_02210): flagellar biosynthesis protein FliQ [K02420]
- fliS (N2K98_02105): flagellar secretion chaperone FliS [K02422]
- N2K98_02180: MotA/TolQ/ExbB proton channel family protein [K02556]
- N2K98_07140: RNA polymerase sigma factor [K03086]

This pathway is Flagellar assembly - Arthrobacter jinronghuae.
KEGG pathway ajr02040
Class: Cellular Processes > Cell motility
